# External stimuli response > pathogen > effector-triggered immunity (ETI) network > EDS1-PAD4/SAG101 signalling heterodimers

Organism: Panicum hallii
Source: MapMan bin assignment (PLAZA 5.0)

External stimuli response > pathogen > effector-triggered immunity (ETI) network > EDS1-PAD4/SAG101 signalling heterodimers > component EDS1 (2):
Pahal.8G057400, Pahal.2G254800

External stimuli response > pathogen > effector-triggered immunity (ETI) network > EDS1-PAD4/SAG101 signalling heterodimers > component PAD4 (1):
- Pahal.8G057400

Identifier: 26.9.2.4
Parent bin: External stimuli response > pathogen > effector-triggered immunity (ETI) network
Child terms with annotated genes: External stimuli response > pathogen > effector-triggered immunity (ETI) network > EDS1-PAD4/SAG101 signalling heterodimers > component EDS1 (2); External stimuli response > pathogen > effector-triggered immunity (ETI) network > EDS1-PAD4/SAG101 signalling heterodimers > component PAD4 (1)
